A KEGG organism pathway
Organism: Roseovarius mucosus (Prokaryotes > Bacteria > Alphaproteobacteria > Roseovarius)
Genes are placed on KEGG's reference pathway by orthology. The organism may not use every step.
Only part of this genome's gene assignments is listed here.

Reactions
Chloroacetaldehyde => Chloroacetic acid. Chloroacetaldehyde + NAD+ + H2O <=> Chloroacetic acid + NADH + H+ (R05286, EC 1.2.1.3). Catalysed by aldehyde dehydrogenase (NAD+): gbsA (ROSMUCSMR3_01667), ald (ROSMUCSMR3_02673).
Chloroacetic acid => Glycolate. Chloroacetic acid + H2O <=> Glycolate + Hydrochloric acid (R05287, EC 3.8.1.2). Catalysed by 2-haloacid dehalogenase: hdl_IVa (ROSMUCSMR3_01105), ROSMUCSMR3_02811.
trans-3-Chloro-2-propene-1-ol => trans-3-Chloroallyl aldehyde. trans-3-Chloro-2-propene-1-ol + NAD+ <=> trans-3-Chloroallyl aldehyde + NADH + H+ (R05233, EC 1.1.1.1). Catalysed by S-(hydroxymethyl)glutathione dehydrogenase / alcohol dehydrogenase: flhA (ROSMUCSMR3_01467), flhA (ROSMUCSMR3_02350).
trans-3-Chloroallyl aldehyde => trans-3-Chloroacrylic acid. trans-3-Chloroallyl aldehyde + H2O <=> trans-3-Chloroacrylic acid + 2 H+ (R05237, EC 1.2.1.3). Catalysed by aldehyde dehydrogenase (NAD+): gbsA, ald.
cis-3-Chloro-2-propene-1-ol => cis-3-Chloroallyl aldehyde. cis-3-Chloro-2-propene-1-ol + NAD+ <=> cis-3-Chloroallyl aldehyde + NADH + H+ (R05234, EC 1.1.1.1). Catalysed by S-(hydroxymethyl)glutathione dehydrogenase / alcohol dehydrogenase: flhA.
cis-3-Chloroallyl aldehyde => cis-3-Chloroacrylic acid. cis-3-Chloroallyl aldehyde + H2O <=> cis-3-Chloroacrylic acid + 2 H+ (R05238, EC 1.2.1.3). Catalysed by aldehyde dehydrogenase (NAD+): gbsA, ald.

The pathway described above: Chloroalkane and chloroalkene degradation - Roseovarius mucosus
KEGG pathway rmm00625
Class: Metabolism > Xenobiotics biodegradation and metabolism
